Polycyclic aromatic hydrocarbon degradation - Achromobacter xylosoxidans A8
KEGG pathway axy00624
Organism: Achromobacter xylosoxidans A8 (Prokaryotes > Bacteria > Betaproteobacteria > Achromobacter)
The steps and any description are KEGG's general ones. This genome's genes are matched to them by orthology.
Class: Metabolism > Xenobiotics biodegradation and metabolism

Reactions
Fluorene => Fluoren-9-ol. Fluorene + Oxygen + NADH + H+ <=> Fluoren-9-ol + NAD+ + H2O (R05422, EC 1.14.12.12, 1.14.12.-). Catalysed by naphthalene 1,2-dioxygenase ferredoxin component: AXYL_00937, AXYL_06577; naphthalene 1,2-dioxygenase ferredoxin reductase component: AXYL_06582.
Fluorene => (+)-(3S,4R)-cis-3,4-Dihydroxy-3,4-dihydrofluorene. Fluorene + Oxygen + NADH + H+ <=> (+)-(3S,4R)-cis-3,4-Dihydroxy-3,4-dihydrofluorene + NAD+ (R05423, EC 1.14.12.12). Catalysed by naphthalene 1,2-dioxygenase ferredoxin component: AXYL_00937, AXYL_06577; naphthalene 1,2-dioxygenase ferredoxin reductase component: AXYL_06582.
Anthracene => Anthracene-cis-1,2-dihydrodiol. Anthracene + Oxygen + NADH + H+ <=> Anthracene-cis-1,2-dihydrodiol + NAD+ (R07704, EC 1.14.12.12). Catalysed by naphthalene 1,2-dioxygenase ferredoxin component: AXYL_00937, AXYL_06577; naphthalene 1,2-dioxygenase ferredoxin reductase component: AXYL_06582.
Benzo[a]pyrene => Benzo[a]pyrene-cis-9,10-dihydrodiol. Benzo[a]pyrene + Oxygen + NADH + H+ <=> Benzo[a]pyrene-cis-9,10-dihydrodiol + NAD+ (R09159, EC 1.14.12.12). Catalysed by naphthalene 1,2-dioxygenase ferredoxin component: AXYL_00937, AXYL_06577; naphthalene 1,2-dioxygenase ferredoxin reductase component: AXYL_06582.
